A KEGG organism pathway
Organism: Streptomyces aurantiacus (Prokaryotes > Bacteria > Actinomycetota > Streptomyces)
Genes are placed on KEGG's reference pathway by orthology. The organism may not use every step.

Genes:
  GCM10017557_45420: hypothetical protein [K10773; EC 3.2.2.-, 4.2.99.18]
  ung2 (GCM10017557_69950): uracil-DNA glycosylase 2 [K03648; EC 3.2.2.27]
  ung1 (GCM10017557_74330): uracil-DNA glycosylase 1 [K03648; EC 3.2.2.27]
  GCM10017557_46920: adenine glycosylase [K03575; EC 3.2.2.31]
  GCM10017557_64720: putative 3-methyladenine DNA glycosylase [K03652; EC 3.2.2.21]
  GCM10017557_08960: formamidopyrimidine-DNA glycosylase [K10563; EC 3.2.2.23, 4.2.99.18]
  mutM (GCM10017557_22910): formamidopyrimidine-DNA glycosylase [K10563; EC 3.2.2.23, 4.2.99.18]
  nei (GCM10017557_21470): putative endonuclease 8 2 [K05522; EC 3.2.2.-, 4.2.99.18]
  nei (GCM10017557_55090): endonuclease VIII [K05522; EC 3.2.2.-, 4.2.99.18]
  GCM10017557_14550: DNA-3-methyladenine glycosylase [K13529; EC 3.2.2.21]
  GCM10017557_16310: DNA-3-methyladenine glycosylase [K13529; EC 3.2.2.21]
  GCM10017557_27630: DNA-3-methyladenine glycosylase I [K01246; EC 3.2.2.20]
  GCM10017557_71160: mismatch-specific DNA-glycosylase [K03649; EC 3.2.2.28]
  GCM10017557_61810: uracil-DNA glycosylase [K21929; EC 3.2.2.27]
  GCM10017557_62330: uracil-DNA glycosylase [K21929; EC 3.2.2.27]
  GCM10017557_14750: exodeoxyribonuclease III [K01142; EC 3.1.11.2]
  GCM10017557_32980: exodeoxyribonuclease [K01142; EC 3.1.11.2]
  nfo (GCM10017557_60850): putative endonuclease 4 [K01151; EC 3.1.21.2]
  GCM10017557_62170: DNA polymerase (POL I) [K02335; EC 2.7.7.7]
  ligA1 (GCM10017557_23840): DNA ligase 1 [K01972; EC 6.5.1.2]
  ligA2 (GCM10017557_77930): DNA ligase 2 [K01972; EC 6.5.1.2]

The pathway described above: Base excision repair - Streptomyces aurantiacus
KEGG pathway sgm03410
Class: Genetic Information Processing > Replication and repair
